Organism: Cereibacter changlensis JA139. Proteins placed by automatic annotation (unreviewed entries).

Sub-pathway: IMP from 5-formamido-1-(5-phospho-D-ribosyl)imidazole-4-carboxamide
Step 1 of 1: IMP cyclohydrolase (EC 3.5.4.10); phosphoribosylaminoimidazolecarboxamide formyltransferase (EC 2.1.2.3). Genes: purH (C5F48_01535, A0A2T4K062)
  IMP + H2O = 5-formamido-1-(5-phospho-D-ribosyl)imidazole-4-carboxamide [RHEA:18445]
  (6R)-10-formyltetrahydrofolate + 5-amino-1-(5-phospho-beta-D-ribosyl)imidazole-4-carboxamide = 5-formamido-1-(5-phospho-D-ribosyl)imidazole-4-carboxamide + (6S)-5,6,7,8-tetrahydrofolate [RHEA:22192]

Sub-pathway: N(1)-(5-phospho-D-ribosyl)glycinamide from 5-phospho-alpha-D-ribose 1-diphosphate
Step 1 of 2: amidophosphoribosyltransferase (EC 2.4.2.14). Genes: purF (C5F48_04060, A0A2T4JYJ7)
  5-phospho-beta-D-ribosylamine + L-glutamate + diphosphate = 5-phospho-alpha-D-ribose 1-diphosphate + L-glutamine + H2O [RHEA:14905]
Step 2 of 2: phosphoribosylamine--glycine ligase (EC 6.3.4.13). Genes: purD (C5F48_09845, A0A2T4JVD8)
  5-phospho-beta-D-ribosylamine + glycine + ATP = N(1)-(5-phospho-beta-D-ribosyl)glycinamide + ADP + phosphate + H(+) [RHEA:17453]

Sub-pathway: N(2)-formyl-N(1)-(5-phospho-D-ribosyl)glycinamide from N(1)-(5-phospho-D-ribosyl)glycinamide (10-formyl THF route)
Step 1 of 1: phosphoribosylglycinamide formyltransferase 1 (EC 2.1.2.2). Genes: purN (C5F48_08170, A0A2T4JWI1)
  N(1)-(5-phospho-beta-D-ribosyl)glycinamide + (6R)-10-formyltetrahydrofolate = N(2)-formyl-N(1)-(5-phospho-beta-D-ribosyl)glycinamide + (6S)-5,6,7,8-tetrahydrofolate + H(+) [RHEA:15053]

Sub-pathway: 5-amino-1-(5-phospho-D-ribosyl)imidazole from N(2)-formyl-N(1)-(5-phospho-D-ribosyl)glycinamide
Step 1 of 2: phosphoribosylformylglycinamidine synthase (EC 6.3.5.3). Genes: purS (C5F48_06200, A0A2T4JXM5), purL (C5F48_00965, A0A2T4K0C8)
  N(2)-formyl-N(1)-(5-phospho-beta-D-ribosyl)glycinamide + L-glutamine + ATP + H2O = 2-formamido-N(1)-(5-O-phospho-beta-D-ribosyl)acetamidine + L-glutamate + ADP + phosphate + H(+) [RHEA:17129]
Step 1 of 2: phosphoribosylformylglycinamidine synthase (EC 6.3.5.3); glutaminase (EC 3.5.1.2). Genes: purQ (C5F48_06195, A0A2T4JXK7)
  N(2)-formyl-N(1)-(5-phospho-beta-D-ribosyl)glycinamide + L-glutamine + ATP + H2O = 2-formamido-N(1)-(5-O-phospho-beta-D-ribosyl)acetamidine + L-glutamate + ADP + phosphate + H(+) [RHEA:17129]
  L-glutamine + H2O = L-glutamate + NH4(+) [RHEA:15889]
Step 2 of 2: phosphoribosylformylglycinamidine cyclo-ligase (EC 6.3.3.1). Genes: purM (C5F48_08175, A0A2T4JWH7)
  2-formamido-N(1)-(5-O-phospho-beta-D-ribosyl)acetamidine + ATP = 5-amino-1-(5-phospho-beta-D-ribosyl)imidazole + ADP + phosphate + H(+) [RHEA:23032]

Sub-pathway: 5-amino-1-(5-phospho-D-ribosyl)imidazole-4-carboxylate from 5-amino-1-(5-phospho-D-ribosyl)imidazole (N5-CAIR route)
Step 1 of 2: 5-(carboxyamino)imidazole ribonucleotide synthase (EC 6.3.4.18). Genes: purK (C5F48_20785, A0A2T4JPJ9)
  5-amino-1-(5-phospho-beta-D-ribosyl)imidazole + hydrogencarbonate + ATP = 5-carboxyamino-1-(5-phospho-D-ribosyl)imidazole + ADP + phosphate + 2 H(+) [RHEA:19317]

Sub-pathway: 5-amino-1-(5-phospho-D-ribosyl)imidazole-4-carboxamide from 5-amino-1-(5-phospho-D-ribosyl)imidazole-4-carboxylate
Step 1 of 2: phosphoribosylaminoimidazolesuccinocarboxamide synthase (EC 6.3.2.6). Genes: purC (C5F48_08405, A0A2T4JWG7), purC (C5F48_06205, A0A2T4JXV6)
  5-amino-1-(5-phospho-D-ribosyl)imidazole-4-carboxylate + L-aspartate + ATP = (2S)-2-[5-amino-1-(5-phospho-beta-D-ribosyl)imidazole-4-carboxamido]succinate + ADP + phosphate + 2 H(+) [RHEA:22628]
Step 2 of 2: adenylosuccinate lyase (EC 4.3.2.2). Genes: C5F48_04320 (A0A2T4JZ42)
  N(6)-(1,2-dicarboxyethyl)-AMP = fumarate + AMP [RHEA:16853]
  (2S)-2-[5-amino-1-(5-phospho-beta-D-ribosyl)imidazole-4-carboxamido]succinate = 5-amino-1-(5-phospho-beta-D-ribosyl)imidazole-4-carboxamide + fumarate [RHEA:23920]

Sub-pathway: formate from 10-formyl-5,6,7,8-tetrahydrofolate
Step 1 of 1: formyltetrahydrofolate deformylase (EC 3.5.1.10). Genes: purU (C5F48_13150, A0A2T4JTP3)
  (6R)-10-formyltetrahydrofolate + H2O = (6S)-5,6,7,8-tetrahydrofolate + formate + H(+) [RHEA:19833]

Pathway: IMP biosynthesis via de novo pathway (purine metabolism) in Cereibacter changlensis JA139.
